Organism: Legionella wadsworthii. Proteins placed by automatic annotation (unreviewed entries).

Member: apolipoprotein N-acyltransferase (EC 2.3.1.269). Genes: lnt (NCTC11532_01250, A0A378LRR9)
  N-terminal S-1,2-diacyl-sn-glyceryl-L-cysteinyl-[lipoprotein] + a glycerophospholipid = N-acyl-S-1,2-diacyl-sn-glyceryl-L-cysteinyl-[lipoprotein] + a 2-acyl-sn-glycero-3-phospholipid + H(+) [RHEA:48228]

Pathway: lipoprotein biosynthesis (N-acyl transfer) (protein modification) in Legionella wadsworthii.
